Pathway: Glycerophospholipid metabolism - Labilibaculum antarcticum
KEGG pathway mbas00564
Organism: Labilibaculum antarcticum (Prokaryotes > Bacteria > Bacteroidota > Labilibaculum)
Genes are placed on KEGG's reference pathway by orthology. The organism may not use every step.
Class: Metabolism > Lipid metabolism

Phosphatidylethanolamine (PE) biosynthesis, PA => PS => PE (module M00093, complete in this genome)
1) Phosphatidate => CDP-diacylglycerol. CTP + Phosphatidate <=> Diphosphate + CDP-diacylglycerol (R01799, EC 2.7.7.41). Catalysed by phosphatidate cytidylyltransferase: ALGA_1199.
2) CDP-diacylglycerol => Phosphatidylserine. CDP-diacylglycerol + L-Serine <=> CMP + Phosphatidylserine (R01800, EC 2.7.8.8). Catalysed by CDP-diacylglycerol---serine O-phosphatidyltransferase: ALGA_1209.
3) Phosphatidylserine => Phosphatidylethanolamine. Phosphatidylserine <=> Phosphatidylethanolamine + CO2 (R02055, EC 4.1.1.65). Catalysed by phosphatidylserine decarboxylase: ALGA_1200.

Further reactions
Phosphatidylcholine => 1-Acyl-sn-glycero-3-phosphocholine. Phosphatidylcholine + H2O <=> 1-Acyl-sn-glycero-3-phosphocholine + Fatty acid (R01315, EC 3.1.1.4). Catalysed by phospholipase A1/A2: ALGA_1543.
Phosphatidylcholine => 2-Acyl-sn-glycero-3-phosphocholine. Phosphatidylcholine + H2O <=> 2-Acyl-sn-glycero-3-phosphocholine + Fatty acid (R01316, EC 3.1.1.32). Catalysed by phospholipase A1/A2: ALGA_1543.
sn-Glycero-3-phosphocholine => sn-Glycerol 3-phosphate + Choline. sn-Glycero-3-phosphocholine + H2O <=> Choline + sn-Glycerol 3-phosphate (R01030, EC 3.1.4.46). Catalysed by glycerophosphoryl diester phosphodiesterase: ALGA_1206.
sn-Glycerol 3-phosphate <=> Glycerone phosphate. sn-Glycerol 3-phosphate + NAD+ <=> Glycerone phosphate + NADH + H+ (R00842, EC 1.1.1.94). Catalysed by glycerol-3-phosphate dehydrogenase (NAD(P)+): ALGA_1303.
1-Acyl-sn-glycerol 3-phosphate => Phosphatidate. Phosphatidate + CoA <=> 1-Acyl-sn-glycerol 3-phosphate + Acyl-CoA (R02241, EC 2.3.1.51). Catalysed by 1-acyl-sn-glycerol-3-phosphate acyltransferase: ALGA_1553, ALGA_3474.
sn-Glycerol 3-phosphate <=> Glycerone phosphate. sn-Glycerol 3-phosphate + NADP+ <=> Glycerone phosphate + NADPH + H+ (R00844, EC 1.1.1.94). Catalysed by glycerol-3-phosphate dehydrogenase (NAD(P)+): ALGA_1303.
sn-Glycerol 3-phosphate <=> Glycerone phosphate. sn-Glycerol 3-phosphate + FAD <=> Glycerone phosphate + FADH2 (R00848, EC 1.1.5.3). Catalysed by glycerol-3-phosphate dehydrogenase: ALGA_2770, ALGA_3260; glycerol-3-phosphate dehydrogenase subunit B: ALGA_2771; glycerol-3-phosphate dehydrogenase subunit C: ALGA_2772.
sn-Glycerol 3-phosphate => CDP-glycerol. CTP + sn-Glycerol 3-phosphate <=> Diphosphate + CDP-glycerol (R00856, EC 2.7.7.39). Catalysed by glycerol-3-phosphate cytidylyltransferase: ALGA_0191, ALGA_1635.
sn-Glycerol 3-phosphate => 1-Acyl-sn-glycerol 3-phosphate. Acyl phosphate + sn-Glycerol 3-phosphate <=> 1-Acyl-sn-glycerol 3-phosphate + Orthophosphate (R12241, EC 2.3.1.275). Catalysed by acyl phosphate:glycerol-3-phosphate acyltransferase: ALGA_3140.
Phosphatidylserine => 2-Acyl-sn-glycero-3-phosphoserine. Phosphatidylserine + H2O <=> 2-Acyl-sn-glycero-3-phosphoserine + Fatty acid (R04034, EC 3.1.1.32). Catalysed by phospholipase A1/A2: ALGA_1543.
Phosphatidylethanolamine => 1-Acyl-sn-glycero-3-phosphoethanolamine. Phosphatidylethanolamine + H2O <=> 1-Acyl-sn-glycero-3-phosphoethanolamine + Fatty acid (R02053, EC 3.1.1.4). Catalysed by phospholipase A1/A2: ALGA_1543.
sn-Glycero-3-phosphoethanolamine => Ethanolamine + sn-Glycerol 3-phosphate. sn-Glycero-3-phosphoethanolamine + H2O <=> Ethanolamine + sn-Glycerol 3-phosphate (R01470, EC 3.1.4.46). Catalysed by glycerophosphoryl diester phosphodiesterase: ALGA_1206.
Phosphatidylethanolamine => 2-Acyl-sn-glycero-3-phosphoethanolamine. Phosphatidylethanolamine + H2O <=> 2-Acyl-sn-glycero-3-phosphoethanolamine + Fatty acid (R02054, EC 3.1.1.32). Catalysed by phospholipase A1/A2: ALGA_1543.
Phosphatidylglycerol => Cardiolipin. 2 Phosphatidylglycerol <=> Cardiolipin + Glycerol (R07390, EC 2.7.8.-). Catalysed by cardiolipin synthase A/B: ALGA_1404.

Modules complete in this genome
Phosphatidylethanolamine (PE) biosynthesis, PA => PS => PE (M00093)
